# PAFAH1B2
Organism: Homo sapiens

Predicted complexes listed under this subunit:
- PAFAH1B2, PAFAH1B3 [hu.MAP]